hypoglycin biosynthesis in Hypericibacter adhaerens
Subsystem of Hypericibacter-adhaerens (paromita98/RECONSTRUCTION-OF-GENOME-SCALE-METABOLIC-MODEL), a genome-scale metabolic model of Hypericibacter adhaerens. It holds 14 reactions and 4 genes.

1. L-serine ammonia-lyase, EC 4.3.1.17, 4.2.1.13
   L-Serine -> Pyruvate + NH3  (cytosol)
   Genes: NZ_CP042582_1_2004512_2003568
   KEGG R00220, R00223; MetaNetX MNXR104339

2. glutathione gamma-glutamylaminopeptidase, EC 3.4.19.13
   H2O + GSH -> L-Glutamate + Cys-Gly  (cytosol)
   Genes: NZ_CP042582_1_3180995_3179436 or NZ_CP042582_1_590370_588928 or NZ_CP042582_1_771202_772773
   KEGG R00494; MetaNetX MNXR100136

3. leukotriene-C4 hydrolase, EC 2.3.2.2
   H2O + Leukotriene C4 <-> L-Glutamate + LTD4  (cytosol)
   Genes: NZ_CP042582_1_3180995_3179436 or NZ_CP042582_1_590370_588928 or NZ_CP042582_1_771202_772773
   KEGG R09875; MetaNetX MNXR113275

4. (5-Glutamyl)-peptide:amino-acid 5-glutamyltransferase, EC 2.3.2.2
   L-Glutamate + L-3-Cyanoalanine <-> H2O + gamma-Glutamyl-beta-cyanoalanine  (cytosol)
   Genes: NZ_CP042582_1_3180995_3179436 or NZ_CP042582_1_590370_588928 or NZ_CP042582_1_771202_772773
   KEGG R03970; MetaNetX MNXR105361

5. gamma-glutamyltranspeptidase family protein, EC 2.3.2.2
   H+ + L-Glutamate + L-3-Cyanoalanine -> H2O + CO2 + gamma-Glutamyl-3-aminopropiononitrile  (cytosol)
   Genes: NZ_CP042582_1_3180995_3179436 or NZ_CP042582_1_590370_588928 or NZ_CP042582_1_771202_772773

6. gamma-Glutamyl-beta-aminopropiononitrile amidohydrolase, EC 2.3.2.2
   L-Glutamate + 3-Aminopropiononitrile <-> H2O + gamma-Glutamyl-3-aminopropiononitrile  (cytosol)
   Genes: NZ_CP042582_1_3180995_3179436 or NZ_CP042582_1_590370_588928 or NZ_CP042582_1_771202_772773
   KEGG R03971; MetaNetX MNXR108560

7. (5-Glutamyl)-peptide:amino-acid 5-glutamyltransferase, EC 2.3.2.2
   Leukotriene C4 + Amino acid <-> LTD4 + 5-L-Glutamyl amino acid  (cytosol)
   Genes: NZ_CP042582_1_3180995_3179436 or NZ_CP042582_1_590370_588928 or NZ_CP042582_1_771202_772773
   KEGG R03867; MetaNetX MNXR108487

8. (5-L-glutamyl)-peptide:amino-acid 5-glutamyltransferase, EC 2.3.2.2
   H+ + (5-L-Glutamyl)-peptide + Amino acid <-> Peptide + 5-L-Glutamyl amino acid  (cytosol)
   Genes: NZ_CP042582_1_3180995_3179436 or NZ_CP042582_1_590370_588928 or NZ_CP042582_1_771202_772773
   KEGG R04159; MetaNetX MNXR108697

9. (5-L-glutamyl)-peptide:taurine 5-glutamyltransferase, EC 2.3.2.2
   H+ + Taurine + (5-L-Glutamyl)-peptide <-> 5-Glutamyl-taurine + Peptide  (cytosol)
   Genes: NZ_CP042582_1_3180995_3179436 or NZ_CP042582_1_590370_588928 or NZ_CP042582_1_771202_772773
   KEGG R01687; MetaNetX MNXR107121

10. (5-L-glutamyl)-peptide:Se-Methylselenocysteine 5-glutamyltransferase, EC 2.3.2.2
   H+ + (5-L-Glutamyl)-peptide + Se-Methylselenocysteine <-> Peptide + 5-L-Glutamyl-Se-methylselenocysteine  (cytosol)
   Genes: NZ_CP042582_1_3180995_3179436 or NZ_CP042582_1_590370_588928 or NZ_CP042582_1_771202_772773
   KEGG R04935; MetaNetX MNXR109232

11. glutathione:L-amino-acid 5-glutamyltransferase, EC 2.3.2.2
   GSH + L-Amino acid <-> Cys-Gly + (5-L-Glutamyl)-L-amino acid  (cytosol)
   Genes: NZ_CP042582_1_3180995_3179436 or NZ_CP042582_1_590370_588928 or NZ_CP042582_1_771202_772773
   KEGG R01262; MetaNetX MNXR106892

12. L-threonine ammonia-lyase (2-oxobutanoate-forming), EC 4.3.1.19, 4.2.1.16
   L-Threonine -> NH3 + 2-Oxobutyrate  (cytosol)
   KEGG R00996; MetaNetX MNXR104714

13. gamma-glutamyltranspeptidase family protein, EC 2.3.2.2
   H2O + R-S-Glutathione -> L-Glutamate + R-S-Alanylglycine  (cytosol)
   Genes: NZ_CP042582_1_3180995_3179436 or NZ_CP042582_1_590370_588928 or NZ_CP042582_1_771202_772773

14. (5-Glutamyl)-peptide:amino-acid 5-glutamyltransferase, EC 2.3.2.2
   H2O + H+ + R-S-Glutathione -> L-Glutamate + R-S-Cysteinylglycine  (cytosol)
   Genes: NZ_CP042582_1_3180995_3179436 or NZ_CP042582_1_590370_588928 or NZ_CP042582_1_771202_772773
   KEGG R03916; MetaNetX MNXR108524